Ubiquinone and other terpenoid-quinone biosynthesis - Leifsonia shinshuensis
KEGG pathway lse00130
Organism: Leifsonia shinshuensis (Prokaryotes > Bacteria > Actinomycetota > Leifsonia)
Genes are placed on KEGG's reference pathway by orthology. The organism may not use every step.
Only part of this genome's gene assignments is listed here.
Class: Metabolism > Metabolism of cofactors and vitamins

## Menaquinone biosynthesis, chorismate (+ polyprenyl-PP) => menaquinol (module M00116, partly present)
(1) Chorismate <=> Isochorismate (R01717, EC 5.4.4.2). Catalysed by menaquinone-specific isochorismate synthase: F1C12_11195.
(2) Isochorismate => 2-Succinyl-5-enolpyruvyl-6-hydroxy-3-cyclohexene-1-carboxylate. Isochorismate + 2-Oxoglutarate <=> 2-Succinyl-5-enolpyruvyl-6-hydroxy-3-cyclohexene-1-carboxylate + CO2 (R08165, EC 2.2.1.9). Catalysed by 2-succinyl-5-enolpyruvyl-6-hydroxy-3-cyclohexene-1-carboxylate synthase: menD (F1C12_13585).
(3) 2-Succinyl-5-enolpyruvyl-6-hydroxy-3-cyclohexene-1-carboxylate => (1R,6R)-6-Hydroxy-2-succinylcyclohexa-2,4-diene-1-carboxylate. Reaction R08166.
(4) (1R,6R)-6-Hydroxy-2-succinylcyclohexa-2,4-diene-1-carboxylate => 2-Succinylbenzoate. 2-Succinylbenzoate + H2O <=> (1R,6R)-6-Hydroxy-2-succinylcyclohexa-2,4-diene-1-carboxylate (R04031, EC 4.2.1.113). Catalysed by o-succinylbenzoate synthase: F1C12_13615.
(5) 2-Succinylbenzoate => 2-Succinylbenzoyl-CoA. ATP + 2-Succinylbenzoate + CoA <=> AMP + Diphosphate + 2-Succinylbenzoyl-CoA (R04030, EC 6.2.1.26). Catalysed by o-succinylbenzoate---CoA ligase: F1C12_13605.
(6) 2-Succinylbenzoyl-CoA <=> 1,4-Dihydroxy-2-naphthoyl-CoA. 2-Succinylbenzoyl-CoA <=> 1,4-Dihydroxy-2-naphthoyl-CoA + H2O (R07263, EC 4.1.3.36). Catalysed by naphthoate synthase: F1C12_13610.
(7) 1,4-Dihydroxy-2-naphthoyl-CoA => 1,4-Dihydroxy-2-naphthoate. Reaction R07262.
(8) 1,4-Dihydroxy-2-naphthoate + all-trans-Polyprenyl diphosphate => Demethylmenaquinol. all-trans-Polyprenyl diphosphate + 1,4-Dihydroxy-2-naphthoate <=> Demethylmenaquinol + Diphosphate + CO2 (R10757, EC 2.5.1.74). Catalysed by 1,4-dihydroxy-2-naphthoate polyprenyltransferase: F1C12_13600.
(9) Demethylmenaquinol => Menaquinol. Demethylmenaquinol + S-Adenosyl-L-methionine <=> Menaquinol + S-Adenosyl-L-homocysteine (R09736, EC 2.1.1.163). Catalysed by demethylmenaquinone methyltransferase / 2-methoxy-6-polyprenyl-1,4-benzoquinol methylase: F1C12_11190.

## Further reactions
2-Methoxy-6-all-trans-polyprenyl-1,4-benzoquinol => 5-Methoxy-2-methyl-3-(all-trans-polyprenyl)benzene-1,4-diol. S-Adenosyl-L-methionine + 2-Methoxy-6-all-trans-polyprenyl-1,4-benzoquinol <=> S-Adenosyl-L-homocysteine + 5-Methoxy-2-methyl-3-(all-trans-polyprenyl)benzene-1,4-diol (R09737, EC 2.1.1.201). Catalysed by demethylmenaquinone methyltransferase / 2-methoxy-6-polyprenyl-1,4-benzoquinol methylase: F1C12_11190.
Phylloquinone => Phylloquinol. Phylloquinone + NADH + H+ <=> Phylloquinol + NAD+ (R03816, EC 1.6.5.2). Catalysed by NAD(P)H dehydrogenase (quinone): F1C12_00335, F1C12_15280.
Menaquinone => Menaquinol. Menaquinone + H+ + NADH <=> Menaquinol + NAD+ (R02964, EC 1.6.5.2). Catalysed by NAD(P)H dehydrogenase (quinone): F1C12_00335, F1C12_15280.
3-(4-Hydroxyphenyl)pyruvate => Homogentisate. 3-(4-Hydroxyphenyl)pyruvate + Oxygen <=> Homogentisate + CO2 (R02521, EC 1.13.11.27). Catalysed by 4-hydroxyphenylpyruvate dioxygenase: F1C12_19625.
2-Polyprenyl-6-methoxy-1,4-benzoquinone + S-Adenosyl-L-methionine <=> 2-Polyprenyl-3-methyl-6-methoxy-1,4-benzoquinone + S-Adenosyl-L-homocysteine (R08774). Catalysed by demethylmenaquinone methyltransferase / 2-methoxy-6-polyprenyl-1,4-benzoquinol methylase: F1C12_11190.
